# Nitrogen metabolism - Nocardiopsis alba
KEGG pathway nal00910
Organism: Nocardiopsis alba (Prokaryotes > Bacteria > Actinomycetota > Nocardiopsis)
Genes are placed on KEGG's reference pathway by orthology. The organism may not use every step.
Only part of this genome's gene assignments is listed here.
Class: Metabolism > Energy metabolism

Dissimilatory nitrate reduction, nitrate => ammonia (module M00530, partly present):
(1) Nitrate => Nitrite. Nitrite + Acceptor + H2O <=> Nitrate + Reduced acceptor (R00798, EC 1.7.99.-). Catalysed by assimilatory nitrate reductase electron transfer subunit: B005_0244; nitrate reductase / nitrite oxidoreductase, alpha subunit: B005_2414; nitrate reductase / nitrite oxidoreductase, beta subunit: narH (B005_2415); assimilatory nitrate reductase catalytic subunit: B005_0245; nitrate reductase gamma subunit: narI (B005_2417). Alternatively: Nitrate + Hydroquinone <=> Nitrite + Quinone + H2O (R09497, EC 1.7.5.1). Catalysed by nitrate reductase / nitrite oxidoreductase, alpha subunit: B005_2414; nitrate reductase / nitrite oxidoreductase, beta subunit: narH; nitrate reductase gamma subunit: narI.
(2) Nitrite => Ammonia. Ammonia + 3 NAD+ + 2 H2O <=> Nitrite + 3 NADH + 3 H+ (R00787, EC 1.7.1.15). Catalysed by nitrite reductase (NADH) small subunit: nirD (B005_0242).

Further reactions:
* Ammonia => L-Glutamine. ATP + L-Glutamate + Ammonia <=> ADP + Orthophosphate + L-Glutamine (R00253, EC 6.3.1.2). Catalysed by glutamine synthetase: B005_0144, B005_0158.
* L-Glutamate <=> Ammonia. L-Glutamate + NAD+ + H2O <=> 2-Oxoglutarate + Ammonia + NADH + H+ (R00243, EC 1.4.1.2). Catalysed by glutamate dehydrogenase: B005_0898.
* L-Glutamate <=> Ammonia. L-Glutamate + NADP+ + H2O <=> 2-Oxoglutarate + Ammonia + NADPH + H+ (R00248, EC 1.4.1.13, 1.4.1.4). Catalysed by glutamate dehydrogenase (NADP+): B005_4766; glutamate synthase (NADPH) large chain: B005_3860; glutamate synthase (NADPH) small chain: gltD (B005_3861).
* L-Glutamine => L-Glutamate. 2 L-Glutamate + NADP+ <=> L-Glutamine + 2-Oxoglutarate + NADPH + H+ (R00114, EC 1.4.1.13). Catalysed by glutamate synthase (NADPH) large chain: B005_3860; glutamate synthase (NADPH) small chain: gltD.
* 2-Nitropropane => Nitrite. Ethylnitronate + Oxygen + Reduced FMN <=> Acetaldehyde + Nitrite + FMN + H2O (R00025, EC 1.13.12.16). Catalysed by nitronate monooxygenase: B005_1424.
* Formamide => Ammonia + Formate. Formamide + H2O <=> Formate + Ammonia (R00524, EC 3.5.1.49). Catalysed by formamidase: amdA (B005_4472).

Other genes on the map:
* B005_2413: putative nitrate/nitrite transporter narK2 [K02575]
